Formaldehyde degradation in Anatilimnocola aggregata

Class: One-carbon metabolism. Proteins placed by automatic annotation (unreviewed entries).

Sub-pathway: formate from formaldehyde (H(4)MPT route)
Step 3 of 5: methenyltetrahydromethanopterin cyclohydrolase (EC 3.5.4.27). Genes: mch (ETAA8_05120, A0A517Y5C0)
  5,10-methenyl-5,6,7,8-tetrahydromethanopterin + H2O = N(5)-formyl-5,6,7,8-tetrahydromethanopterin + H(+) [RHEA:19053]
Step 4 of 5: formylmethanofuran--tetrahydromethanopterin N-formyltransferase (EC 2.3.1.101). Genes: fhcD (ETAA8_53250, A0A517YJ02)
  N-formylmethanofuran + 5,6,7,8-tetrahydromethanopterin + H(+) = N(5)-formyl-5,6,7,8-tetrahydromethanopterin + methanofuran [RHEA:18061]
